Phenylpropanoid biosynthesis in Mikania micrantha

Class: Aromatic compound metabolism. Proteins placed by automatic annotation (unreviewed entries).

Member: caffeoyl-CoA O-methyltransferase (EC 2.1.1.104). Genes: E3N88_06186 (A0A5N6PQD4)
  (E)-caffeoyl-CoA + S-adenosyl-L-methionine = (E)-feruloyl-CoA + S-adenosyl-L-homocysteine + H(+) [RHEA:16925]
Other members. Genes: E3N88_30133 (A0A5N6MKX5), E3N88_12464 (A0A5N6P5L0), E3N88_12470 (A0A5N6P5L9), E3N88_12484 (A0A5N6P5N1), E3N88_12479 (A0A5N6P5T2), E3N88_12472 (A0A5N6P5Z2), E3N88_12482 (A0A5N6P602), E3N88_12467 (A0A5N6P6X1), E3N88_12468 (A0A5N6P6X8), E3N88_12478 (A0A5N6P6Y8), E3N88_12488 (A0A5N6P700), E3N88_12481 (A0A5N6P7F8), E3N88_12463 (A0A5N6P7L3), E3N88_12483 (A0A5N6P7N3), E3N88_13300 (A0A5N6P7Z4), E3N88_12466 (A0A5N6P859), E3N88_12486 (A0A5N6P879), E3N88_12485 (A0A5N6P8M6), E3N88_09570 (A0A5N6PJH5), E3N88_09685 (A0A5N6PJQ8), E3N88_09574 (A0A5N6PKC1), E3N88_09684 (A0A5N6PKL8), E3N88_09683 (A0A5N6PKM4), E3N88_09687 (A0A5N6PLS1), E3N88_09699 (A0A5N6PM34), E3N88_09571 (A0A5N6PMI6), E3N88_09681 (A0A5N6PMU6), E3N88_05060 (A0A5N6PWP9), E3N88_02534 (A0A5N6Q6A5)
